One subsystem of Aeromonas_bestiarum_S12_bc12__testmultiplegenomes_RAST_fbamodel_SEED_model (TheMEMOLab/SalmonMicrobialGenomeAtlas_SMGA), a genome-scale metabolic model of Aeromonas bestiarum: 18 reactions and 24 genes.
The model file names no subsystems; reactions are grouped by the subsystem or pathway that their identifiers have in BiGG, VMH, KEGG or MetaCyc, so a group may be only a fragment of its pathway.

1. L-Tyrosine:2-oxoglutarate aminotransferase, EC 2.6.1.1, 2.6.1.5, 2.6.1.57
   2-Oxoglutarate + L-Tyrosine ⇌ L-Glutamate + p-hydroxyphenylpyruvate  (cytosol_0)
   Genes: Aeromonas_bestiarum_S12_bc12__testmultiplegenomes.RAST.CDS.3848 or Aeromonas_bestiarum_S12_bc12__testmultiplegenomes.RAST.CDS.3848 or (Aeromonas_bestiarum_S12_bc12__testmultiplegenomes.RAST.CDS.3889 or Aeromonas_bestiarum_S12_bc12__testmultiplegenomes.RAST.CDS.642 or Aeromonas_bestiarum_S12_bc12__testmultiplegenomes.RAST.CDS.1478) or Aeromonas_bestiarum_S12_bc12__testmultiplegenomes.RAST.CDS.2210

2. 4 Hydroxyphenylpyruvate oxygen oxidoreductase hydroxylating decarboxylating, EC 1.13.11.27
   O2 + p-hydroxyphenylpyruvate → CO2 + Homogentisate  (cytosol_0)
   Genes: Aeromonas_bestiarum_S12_bc12__testmultiplegenomes.RAST.CDS.1664

3. chorismate pyruvate-lyase (4-hydroxybenzoate-forming), EC 4.1.3.40
   Chorismate → Pyruvate + 4-Hydroxybenzoate  (cytosol_0)
   Genes: Aeromonas_bestiarum_S12_bc12__testmultiplegenomes.RAST.CDS.4323 or Aeromonas_bestiarum_S12_bc12__testmultiplegenomes.RAST.CDS.4545

4. solanesyl-diphosphate:4-hydroxybenzoate nonaprenyltransferase, EC 2.5.1.39
   4-Hydroxybenzoate + Solanesyl diphosphate → PPi + H+ + Nonaprenyl-4-hydroxybenzoate  (cytosol_0)
   Genes: Aeromonas_bestiarum_S12_bc12__testmultiplegenomes.RAST.CDS.4547 or Aeromonas_bestiarum_S12_bc12__testmultiplegenomes.RAST.CDS.4322

5. all trans octaprenyl diphosphate 4 hydroxybenzoate 3 octaprenyltransferase, EC 2.5.1.-, 2.5.1.39
   4-Hydroxybenzoate + Farnesylfarnesylgeraniol → PPi + H+ + 3-Octaprenyl-4-hydroxybenzoate  (cytosol_0)
   Genes: Aeromonas_bestiarum_S12_bc12__testmultiplegenomes.RAST.CDS.4547 or Aeromonas_bestiarum_S12_bc12__testmultiplegenomes.RAST.CDS.4322

6. 3 octaprenyl 4 hydroxybenzoate carboxy lyase, EC 4.1.1.-
   H+ + 3-Octaprenyl-4-hydroxybenzoate → CO2 + 2-Octaprenylphenol  (cytosol_0)
   Genes: Aeromonas_bestiarum_S12_bc12__testmultiplegenomes.RAST.CDS.4492

7. rxn03394, EC 1.14.13.-
   NADPH + O2 + H+ + 2-Octaprenylphenol → H2O + NADP + 2-Octaprenyl-6-hydroxyphenol  (cytosol_0)
   Genes: Aeromonas_bestiarum_S12_bc12__testmultiplegenomes.RAST.CDS.2584

8. S adenosyl L methionine 3 all trans octaprenylbenzene 1 2 diol 2 O methyltransferase, EC 2.1.1.222
   S-Adenosyl-L-methionine + 2-Octaprenyl-6-hydroxyphenol ⇌ S-Adenosyl-homocysteine + H+ + 2-Octaprenyl-6-methoxyphenol  (cytosol_0)
   Genes: Aeromonas_bestiarum_S12_bc12__testmultiplegenomes.RAST.CDS.2065 or Aeromonas_bestiarum_S12_bc12__testmultiplegenomes.RAST.CDS.2065

9. 3-demethylubiquinone-9 3-o-methyltransferase, EC 2.1.1.64
   S-Adenosyl-L-methionine + 2-Octaprenyl-3-methyl-5-hydroxy-6-methoxy-1,4-benzoquinone ⇌ S-Adenosyl-homocysteine + H+ + Ubiquinone-8  (cytosol_0)
   Genes: Aeromonas_bestiarum_S12_bc12__testmultiplegenomes.RAST.CDS.2065 or Aeromonas_bestiarum_S12_bc12__testmultiplegenomes.RAST.CDS.2065

10. rxn03396, EC 1.14.13.-
   NADPH + O2 + 2-Octaprenyl-6-methoxyphenol → H2O + NADP + H+ + 2-Octaprenyl-6-methoxy-1,4-benzoquinone  (cytosol_0)
   Genes: Aeromonas_bestiarum_S12_bc12__testmultiplegenomes.RAST.CDS.2585

11. rxn03397_c0, EC 2.1.1.201
   S-Adenosyl-L-methionine + 2-Octaprenyl-6-methoxy-1,4-benzoquinone → S-Adenosyl-homocysteine + H+ + 2-Octaprenyl-3-methyl-6-methoxy-1,4-benzoquinone  (cytosol_0)
   Genes: Aeromonas_bestiarum_S12_bc12__testmultiplegenomes.RAST.CDS.4473

12. 2 Octaprenyl 3 methyl 6 methoxy 1 4 benzoquinone NADPH2 oxygen oxidoreductase, EC 1.14.13.-
   NADPH + O2 + H+ + 2-Octaprenyl-3-methyl-6-methoxy-1,4-benzoquinone → H2O + NADP + 2-Octaprenyl-3-methyl-5-hydroxy-6-methoxy-1,4-benzoquinone  (cytosol_0)
   Genes: Aeromonas_bestiarum_S12_bc12__testmultiplegenomes.RAST.CDS.1018

13. Chorismate hydroxymutase, EC 5.4.4.2, 5.4.99.6
   Chorismate ⇌ Isochorismate  (cytosol_0)
   Genes: Aeromonas_bestiarum_S12_bc12__testmultiplegenomes.RAST.CDS.2418 or (Aeromonas_bestiarum_S12_bc12__testmultiplegenomes.RAST.CDS.3966 or Aeromonas_bestiarum_S12_bc12__testmultiplegenomes.RAST.CDS.2418) or Aeromonas_bestiarum_S12_bc12__testmultiplegenomes.RAST.CDS.3966

14. 2 succinyl 5 enolpyruvyl 6 hydroxy 3 cyclohexene 1 carboxylate synthase, EC 2.2.1.9
   2-Oxoglutarate + H+ + Isochorismate → CO2 + 2-Succinyl-5-enolpyruvyl-6-hydroxy-3-cyclohexene-1-carboxylate  (cytosol_0)
   Genes: Aeromonas_bestiarum_S12_bc12__testmultiplegenomes.RAST.CDS.3967 or Aeromonas_bestiarum_S12_bc12__testmultiplegenomes.RAST.CDS.3968

15. 2-succinyl-6-hydroxy-2,4-cyclohexadiene-1-carboxylate synthase, EC 4.2.99.20
   2-Succinyl-5-enolpyruvyl-6-hydroxy-3-cyclohexene-1-carboxylate → Pyruvate + SHCHC  (cytosol_0)
   Genes: Aeromonas_bestiarum_S12_bc12__testmultiplegenomes.RAST.CDS.3969

16. 1R 6R 6 hydroxy 2 succinylcyclohexa 2 4 diene 1 carboxylate hydrolyase 2 succinylbenzoate forming, EC 4.2.1.113
   SHCHC → H2O + Succinylbenzoate  (cytosol_0)
   Genes: Aeromonas_bestiarum_S12_bc12__testmultiplegenomes.RAST.CDS.3971

17. O-Succinylbenzoate:CoA ligase (AMP-forming), EC 6.2.1.26
   ATP + CoA + Succinylbenzoate → PPi + AMP + H+ + Succinylbenzoyl-CoA  (cytosol_0)
   Genes: Aeromonas_bestiarum_S12_bc12__testmultiplegenomes.RAST.CDS.3972

18. 4 2 carboxyphenyl 4 oxobutanoyl CoA dehydratase cyclizing, EC 4.1.3.36
   H+ + Succinylbenzoyl-CoA → H2O + 1,4-Dihydroxy-2-naphthoyl-CoA  (cytosol_0)
   Genes: Aeromonas_bestiarum_S12_bc12__testmultiplegenomes.RAST.CDS.3970

Subsystem: Ubiquinone and other terpenoid-quinone biosynthesis